Methane metabolism in Mordavella sp. Marseille-P3756 (metagenomic species pangenome msp_0524)
Subsystem of Gut microbiome atlas model msp_0524, a genome-scale metabolic model of Mordavella sp. Marseille-P3756 (metagenomic species pangenome msp_0524). It holds 7 reactions.
The model file names no subsystems; reactions are grouped by the subsystem or pathway that their identifiers have in BiGG, VMH, KEGG or MetaCyc, so a group may be only a fragment of its pathway.

1. rxn07849, EC 1.2.99.5
   H2O + Formylmethanofuran <=> Formate + Methanofuran  (cytosol)

2. Formate:NADP+ oxidoreductase (rxn00103), EC 1.2.1.43
   NADP + Formate => NADPH + CO2  (cytosol)

3. rxn11858, EC 4.1.3.-
   H2O + Acetyl-CoA + 2-Oxoadipate => CoA + H+ + (R)-(homo)2citrate  (cytosol)

4. rxn11859, EC 4.1.3.-
   H2O + Acetyl-CoA + 2-Oxopimelate => CoA + H+ + (R)-(homo)3citrate  (cytosol)

5. ATP:D-fructose-6-phosphate 1-phosphotransferase (rxn00545), EC 2.7.1.11
   ATP + D-fructose-6-phosphate => ADP + D-fructose-1,6-bisphosphate  (cytosol)

6. D-Fructose-1,6-bisphosphate 1-phosphohydrolase (rxn00549), EC 3.1.3.11
   H2O + D-fructose-1,6-bisphosphate => Phosphate + H+ + D-fructose-6-phosphate  (cytosol)

7. D-Fructose-1,6-bisphosphate D-glyceraldehyde-3-phosphate-lyase (rxn00786), EC 4.1.2.13
   D-fructose-1,6-bisphosphate <=> Glycerone-phosphate + Glyceraldehyde3-phosphate  (cytosol)